A KEGG organism pathway
Organism: Methanoculleus bourgensis MAB1 (Prokaryotes > Archaea > Methanobacteriota > Methanoculleus)
The steps and any description are KEGG's general ones. This genome's genes are matched to them by orthology.

[Reaction sequence 1]
Step 1: Dimethylallyl diphosphate + Isopentenyl diphosphate => Geranyl diphosphate. Dimethylallyl diphosphate + Isopentenyl diphosphate <=> Diphosphate + Geranyl diphosphate (R01658, EC 2.5.1.1). Catalysed by geranylgeranyl diphosphate synthase, type I: MMAB1_0737.
Step 2: Geranyl diphosphate + Isopentenyl diphosphate => trans,trans-Farnesyl diphosphate. Geranyl diphosphate + Isopentenyl diphosphate <=> Diphosphate + trans,trans-Farnesyl diphosphate (R02003, EC 2.5.1.10). Catalysed by geranylgeranyl diphosphate synthase, type I: MMAB1_0737.
Step 3: trans,trans-Farnesyl diphosphate + Isopentenyl diphosphate => Geranylgeranyl diphosphate. trans,trans-Farnesyl diphosphate + Isopentenyl diphosphate <=> Diphosphate + Geranylgeranyl diphosphate (R02061, EC 2.5.1.29). Catalysed by geranylgeranyl diphosphate synthase, type I: MMAB1_0737.

[Reaction sequence 2 (genes listed for only part of it)]
Step 1: Acetyl-CoA <=> Acetoacetyl-CoA. 2 Acetyl-CoA <=> CoA + Acetoacetyl-CoA (R00238, EC 2.3.1.9). Catalysed by acetyl-CoA C-acetyltransferase: MMAB1_3361.
Step 2: Acetoacetyl-CoA + Acetyl-CoA => (S)-3-Hydroxy-3-methylglutaryl-CoA. (S)-3-Hydroxy-3-methylglutaryl-CoA + CoA <=> Acetyl-CoA + H2O + Acetoacetyl-CoA (R01978, EC 2.3.3.10). Catalysed by hydroxymethylglutaryl-CoA synthase: MMAB1_3360.
Step 3: (S)-3-Hydroxy-3-methylglutaryl-CoA => (R)-Mevalonate. (R)-Mevalonate + CoA + 2 NADP+ <=> (S)-3-Hydroxy-3-methylglutaryl-CoA + 2 NADPH + 2 H+ (R02082, EC 1.1.1.34). Catalysed by hydroxymethylglutaryl-CoA reductase (NADPH): MMAB1_3364.
Step 4: (R)-Mevalonate => (R)-5-Phosphomevalonate. ATP + (R)-Mevalonate <=> ADP + (R)-5-Phosphomevalonate (R02245, EC 2.7.1.36). Catalysed by mevalonate kinase: mvk (MMAB1_0742).
Step 5: (R)-5-Phosphomevalonate => trans-Anhydromevalonate 5-phosphate. (R)-5-Phosphomevalonate <=> trans-Anhydromevalonate 5-phosphate + H2O (R12894, EC 4.2.1.182). Catalysed by phosphomecalonate degydratase small subunit: MMAB1_2659; phosphomecalonate degydratase large subunit: MMAB1_1715.
Step 6: trans-Anhydromevalonate 5-phosphate => Isopentenyl phosphate. trans-Anhydromevalonate 5-phosphate <=> Isopentenyl phosphate + CO2 (R12895, EC 4.1.1.126). Catalysed by anhydromevalonate phosphate decarboxylase: MMAB1_1716.
Step 7: From the product of step 3: (R)-Mevalonate => (R)-Mevalonate 3-phosphate. Reaction R10779. No gene is listed for this step.
Step 8: (R)-Mevalonate 3-phosphate => (R)-Mevalonate 3,5-bisphosphate. Reaction R10780. No gene is listed for this step.
Step 9: (R)-Mevalonate 3,5-bisphosphate => Isopentenyl phosphate. Reaction R10781. No gene is listed for this step.
Step 10: Isopentenyl phosphate => Isopentenyl diphosphate. ATP + Isopentenyl phosphate <=> ADP + Isopentenyl diphosphate (R10093, EC 2.7.4.26). Catalysed by isopentenyl phosphate kinase: MMAB1_0740.
Step 11: Isopentenyl diphosphate <=> Dimethylallyl diphosphate (R01123, EC 5.3.3.2). Catalysed by isopentenyl-diphosphate Delta-isomerase: fni (MMAB1_0739).

[Further reactions]
* trans,trans-Farnesyl diphosphate => di-trans,poly-cis-Undecaprenyl diphosphate. trans,trans-Farnesyl diphosphate + 8 Isopentenyl diphosphate <=> di-trans,poly-cis-Undecaprenyl diphosphate + 8 Diphosphate (R06447, EC 2.5.1.31). Catalysed by undecaprenyl diphosphate synthase: MMAB1_0781.
* Geranylgeranyl diphosphate => tritrans,heptacis-Undecaprenyl diphosphate. Geranylgeranyl diphosphate + 7 Isopentenyl diphosphate <=> 7 Diphosphate + tritrans,heptacis-Undecaprenyl diphosphate (R09730, EC 2.5.1.89). Catalysed by tritrans,polycis-undecaprenyl-diphosphate synthase [geranylgeranyl-diphosphate specific]: uppS (MMAB1_0780).

This pathway is Terpenoid backbone biosynthesis - Methanoculleus bourgensis MAB1.
KEGG pathway mema00900
Class: Metabolism > Metabolism of terpenoids and polyketides

[Modules complete in this genome]
* C10-C20 isoprenoid biosynthesis, bacteria (M00364)
* C10-C20 isoprenoid biosynthesis, archaea (M00365)
